Organism: Rhododendron williamsianum. Proteins placed by automatic annotation (unreviewed entries).

Other members. Genes: C3L33_21685 (A0A6A4KUE6), C3L33_10791 (A0A6A4L9Y9), C3L33_10583 (A0A6A4LIS5)

Pathway: sucrose metabolism (glycan biosynthesis) in Rhododendron williamsianum.
